Organism: Companilactobacillus suantsaicola. Proteins placed by automatic annotation (unreviewed entries).

Sub-pathway: L-valine from pyruvate
Step 4 of 4: branched-chain-amino-acid transaminase (EC 2.6.1.42). Genes: EGT49_11445 (A0A4Z0JGK4)
  L-isoleucine + 2-oxoglutarate = (S)-3-methyl-2-oxopentanoate + L-glutamate [RHEA:24801]
  L-valine + 2-oxoglutarate = 3-methyl-2-oxobutanoate + L-glutamate [RHEA:24813]
  L-leucine + 2-oxoglutarate = 4-methyl-2-oxopentanoate + L-glutamate [RHEA:18321]

Pathway: L-valine biosynthesis (amino-acid biosynthesis) in Companilactobacillus suantsaicola.
